Organism: Arabidopsis halleri
Source: PlantRegMap
Method: promoter motif matches that lie in conserved elements or pass the FunTFBS conservation filter

Targets with a functional binding site (FunTFBS) (263):
Araha.5497s0005, Araha.32949s0003, Araha.6196s0001, Araha.3802s0003, Araha.40049s0003, Araha.12759s0005, Araha.35300s0005, Araha.4629s0011, Araha.4260s0003, Araha.4729s0005, Araha.13672s0010, Araha.15627s0010, Araha.11782s0004, Araha.7500s0001, Araha.5348s0016, Araha.17616s0002, Araha.2769s0012, Araha.53259s0002, Araha.11285s0001, Araha.7900s0003, Araha.31166s0002, Araha.12776s0001, Araha.13360s0006, Araha.3224s0001, Araha.44914s0003,
Araha.30828s0002, Araha.5988s0001, Araha.13525s0005, Araha.4235s0013, Araha.19350s0010, Araha.12666s0017, Araha.18756s0009, Araha.25486s0002, Araha.1578s0017, Araha.18293s0002, Araha.12648s0001, Araha.25255s0002, Araha.0049s0003, Araha.2773s0003, Araha.7369s0011, Araha.12666s0013, Araha.17972s0001, Araha.2214s0001, Araha.1138s0023, Araha.1138s0030, Araha.7743s0004, Araha.10369s0003, Araha.26165s0002, Araha.20765s0005, Araha.0568s0003,
Araha.6032s0009, Araha.1164s0010, Araha.6074s0003, Araha.0276s0003, Araha.28036s0002, Araha.2031s0003, Araha.3362s0049, Araha.35607s0006, Araha.19476s0002, Araha.15314s0002, Araha.14319s0002, Araha.3205s0025, Araha.17454s0007, Araha.14319s0008, Araha.35673s0004, Araha.60507s0001, Araha.19845s0003, Araha.18948s0001, Araha.10082s0004, Araha.16719s0001, Araha.8636s0002, Araha.15627s0012, Araha.1433s0006, Araha.3034s0013, Araha.5509s0001,
Araha.6538s0003, Araha.7254s0009, Araha.1610s0003, Araha.4309s0017, Araha.1135s0008, Araha.7834s0004, Araha.5618s0016, Araha.10973s0011, Araha.4747s0010, Araha.8926s0005, Araha.38628s0002, Araha.1602s0010, Araha.7406s0010, Araha.16550s0004, Araha.5099s0008, Araha.8855s0003, Araha.10766s0007, Araha.1578s0024, Araha.12666s0022, Araha.2152s0041, Araha.0281s0005, Araha.20468s0010, Araha.5787s0003, Araha.21176s0004, Araha.6761s0005,
Araha.7254s0008, Araha.4235s0014, Araha.2676s0001, Araha.10914s0016, Araha.30680s0007, Araha.5658s0002, Araha.2363s0005, Araha.2210s0004, Araha.1602s0009, Araha.10789s0012, Araha.7904s0009, Araha.4260s0005, Araha.14171s0001, Araha.9274s0004, Araha.3417s0001, Araha.2687s0003, Araha.7743s0003, Araha.4512s0002, Araha.4024s0016, Araha.2597s0009, Araha.6729s0005, Araha.7805s0003, Araha.4425s0023, Araha.54171s0003, Araha.34438s0005,
Araha.9375s0008, Araha.2779s0002, Araha.24198s0001, Araha.10766s0008, Araha.20468s0011, Araha.19845s0004, Araha.2490s0023, Araha.12666s0016, Araha.4857s0001, Araha.11201s0007, Araha.14378s0001, Araha.4066s0006, Araha.2832s0003, Araha.35607s0007, Araha.2687s0010, Araha.5052s0039, Araha.7805s0004, Araha.2249s0008, Araha.4194s0007, Araha.28413s0001, Araha.16261s0009, Araha.11242s0003, Araha.27592s0003, Araha.14182s0005, Araha.12619s0008,
Araha.1138s0014, Araha.6040s0004, Araha.8755s0010, Araha.1403s0010, Araha.3284s0010, Araha.5382s0003, Araha.7406s0026, Araha.14758s0006, Araha.3134s0002, Araha.6551s0001, Araha.31673s0008, Araha.42531s0005, Araha.34789s0007, Araha.1138s0024, Araha.3931s0005, Araha.0024s0006, Araha.1819s0004, Araha.15162s0004, Araha.11828s0012, Araha.2977s0010, Araha.11735s0004, Araha.11782s0003, Araha.6334s0005, Araha.5658s0013, Araha.12759s0004,
Araha.3199s0022, Araha.18448s0004, Araha.14397s0002, Araha.10390s0004, Araha.30022s0010, Araha.23208s0011, Araha.10781s0001, Araha.22283s0002, Araha.11737s0019, Araha.6365s0014, Araha.8372s0002, Araha.19845s0017, Araha.12632s0020, Araha.6174s0017, Araha.39620s0005, Araha.3726s0003, Araha.6810s0003, Araha.0602s0018, Araha.25676s0018, Araha.22999s0006, Araha.0049s0004, Araha.5052s0034, Araha.1578s0023, Araha.1835s0003, Araha.37601s0001,
Araha.3696s0016, Araha.4880s0001, Araha.10766s0006, Araha.0293s0004, Araha.3362s0050, Araha.2280s0009, Araha.8755s0009, Araha.10294s0007, Araha.31279s0001, Araha.11100s0002, Araha.25491s0006, Araha.4066s0005, Araha.24621s0002, Araha.2822s0002, Araha.2816s0005, Araha.5599s0008, Araha.18278s0005, Araha.3837s0017, Araha.0620s0001, Araha.31158s0004, Araha.0391s0001, Araha.22999s0002, Araha.17969s0002, Araha.13924s0004, Araha.18038s0001,
Araha.6352s0003, Araha.7395s0002, Araha.17470s0003, Araha.11355s0002, Araha.6365s0013, Araha.7904s0006, Araha.18703s0006, Araha.13116s0006, Araha.5099s0004, Araha.22300s0007, Araha.4629s0012, Araha.5160s0001, Araha.11357s0010, Araha.0503s0007, Araha.8490s0014, Araha.10219s0005, Araha.36677s0001, Araha.1421s0002, Araha.8312s0002, Araha.18456s0003, Araha.22999s0005, Araha.0626s0010, Araha.7369s0012, Araha.11451s0009, Araha.4820s0018,
Araha.11097s0012, Araha.7894s0003, Araha.12057s0003, Araha.18004s0003, Araha.5954s0002, Araha.18703s0005, Araha.4647s0009, Araha.17306s0001, Araha.31673s0009, Araha.4583s0006, Araha.11551s0016, Araha.2965s0005, Araha.1435s0009

Targets with a motif in a conserved element (708):
Araha.0009s0004, Araha.0018s0001, Araha.0091s0005, Araha.0098s0001, Araha.0138s0003, Araha.0138s0006, Araha.0138s0009, Araha.0138s0013, Araha.0297s0005, Araha.0297s0010, Araha.0297s0011, Araha.0299s0003, Araha.0303s0014, Araha.0303s0016, Araha.0310s0007, Araha.0310s0008, Araha.0358s0005, Araha.0363s0009, Araha.0386s0004, Araha.0393s0004, Araha.0398s0001, Araha.0403s0003, Araha.0408s0009, Araha.0443s0003, Araha.0482s0002,
Araha.0499s0002, Araha.0550s0001, Araha.0550s0004, Araha.0550s0014, Araha.0550s0039, Araha.0550s0049, Araha.0550s0054, Araha.0568s0007, Araha.0602s0008, Araha.0625s0001, Araha.0625s0007, Araha.0626s0013, Araha.0642s0003, Araha.0650s0019, Araha.0665s0004, Araha.0689s0019, Araha.0765s0001, Araha.0765s0009, Araha.0783s0009, Araha.0838s0008, Araha.0838s0009, Araha.0846s0001, Araha.0846s0002, Araha.0846s0003, Araha.0850s0003,
Araha.0877s0001, Araha.0881s0005, Araha.0881s0006, Araha.0881s0016, Araha.0881s0017, Araha.0887s0003, Araha.0947s0001, Araha.0948s0002, Araha.0971s0006, Araha.0971s0007, Araha.0971s0013, Araha.10037s0004, Araha.1006s0004, Araha.10079s0002, Araha.10079s0005, Araha.10122s0001, Araha.10136s0003, Araha.10159s0001, Araha.10230s0002, Araha.10230s0004, Araha.10230s0005, Araha.10249s0002, Araha.10262s0002, Araha.10283s0002, Araha.10286s0002,
Araha.10310s0008, Araha.10348s0003, Araha.10371s0007, Araha.10440s0002, Araha.10518s0007, Araha.10564s0006, Araha.1057s0004, Araha.10590s0001, Araha.1062s0009, Araha.10643s0014, Araha.10683s0001, Araha.10709s0004, Araha.10736s0011, Araha.10772s0002, Araha.10772s0003, Araha.10781s0002, Araha.10789s0002, Araha.10817s0001, Araha.1084s0004, Araha.1084s0042, Araha.1084s0043, Araha.1084s0045, Araha.1084s0047, Araha.1084s0048, Araha.1084s0055,
Araha.10862s0007, Araha.10914s0008, Araha.10973s0007, Araha.10976s0005, Araha.11024s0006, Araha.11097s0003, Araha.11100s0001, Araha.11129s0005, Araha.11325s0001, Araha.11325s0004, Araha.11355s0009, Araha.11372s0009, Araha.11372s0010, Araha.1138s0009, Araha.1138s0011, Araha.1138s0012, Araha.11408s0001, Araha.11492s0014, Araha.11492s0016, Araha.11516s0007, Araha.11551s0008, Araha.1159s0002, Araha.11735s0005, Araha.11754s0003, Araha.11900s0001,
Araha.11917s0005, Araha.11938s0002, Araha.1196s0006, Araha.12053s0015, Araha.12090s0003, Araha.12093s0001, Araha.12133s0001, Araha.12133s0002, Araha.12133s0004, Araha.12133s0005, Araha.12210s0013, Araha.12210s0014, Araha.12240s0002, Araha.12445s0009, Araha.12450s0004, Araha.12450s0005, Araha.12450s0006, Araha.12450s0007, Araha.12520s0006, Araha.1252s0020, Araha.12605s0014, Araha.1261s0001, Araha.12643s0002, Araha.12661s0003, Araha.12666s0008,
Araha.12666s0011, Araha.12684s0002, Araha.12732s0002, Araha.12732s0022, Araha.12795s0005, Araha.12798s0005, Araha.12857s0004, Araha.13116s0007, Araha.13135s0003, Araha.13158s0001, Araha.13232s0005, Araha.13406s0005, Araha.13412s0006, Araha.13428s0005, Araha.13512s0004, Araha.13521s0005, Araha.13526s0001, Araha.13526s0005, Araha.13532s0002, Araha.13532s0005, Araha.13578s0002, Araha.13644s0003, Araha.13672s0004, Araha.13672s0008, Araha.13672s0009,
Araha.13692s0001, Araha.13692s0016, Araha.13692s0022, Araha.13692s0024, Araha.13696s0009, Araha.13696s0010, Araha.13696s0011, Araha.1373s0004, Araha.1373s0013, Araha.13825s0007, Araha.13825s0008, Araha.1389s0001, Araha.13904s0003, Araha.13924s0005, Araha.13949s0006, Araha.1407s0001, Araha.1407s0013, Araha.1407s0021, Araha.1407s0039, Araha.1407s0044, Araha.1412s0004, Araha.1412s0011, Araha.14169s0012, Araha.14174s0003, Araha.14182s0003,
Araha.1421s0011, Araha.14227s0013, Araha.14366s0004, Araha.14387s0007, Araha.14411s0002, Araha.14473s0008, Araha.14574s0002, Araha.14656s0006, Araha.14704s0001, Araha.14754s0004, Araha.14758s0012, Araha.14803s0004, Araha.14819s0004, Araha.14899s0001, Araha.1503s0009, Araha.1503s0014, Araha.15352s0006, Araha.15383s0008, Araha.15429s0007, Araha.15447s0003, Araha.15627s0025, Araha.15627s0026, Araha.15705s0007, Araha.15719s0013, Araha.1578s0033,
Araha.1578s0034, Araha.15831s0003, Araha.1590s0001, Araha.16057s0002, Araha.1610s0002, Araha.1610s0004, Araha.16112s0001, Araha.1612s0020, Araha.1615s0009, Araha.1615s0010, Araha.1615s0017, Araha.1615s0018, Araha.16250s0001, Araha.16261s0011, Araha.16400s0009, Araha.16400s0010, Araha.1643s0001, Araha.16445s0004, Araha.1644s0004, Araha.1658s0004, Araha.1658s0005, Araha.16647s0006, Araha.16647s0007, Araha.16649s0004, Araha.16649s0005,
Araha.16775s0001, Araha.16804s0013, Araha.16849s0002, Araha.16849s0005, Araha.17006s0013, Araha.17178s0006, Araha.17303s0001, Araha.17390s0003, Araha.17420s0009, Araha.17452s0003, Araha.17454s0008, Araha.17461s0005, Araha.17470s0007, Araha.17613s0006, Araha.17616s0008, Araha.17647s0001, Araha.17667s0003, Araha.1773s0007, Araha.17825s0001, Araha.17843s0004, Araha.1786s0003, Araha.17897s0002, Araha.17962s0001, Araha.17969s0003, Araha.18064s0001,
Araha.1811s0002, Araha.18229s0003, Araha.18319s0004, Araha.18444s0005, Araha.1845s0002, Araha.1854s0002, Araha.1854s0004, Araha.18723s0004, Araha.18811s0001, Araha.18811s0002, Araha.18890s0008, Araha.18939s0004, Araha.18939s0005, Araha.1905s0002, Araha.1906s0011, Araha.19157s0007, Araha.19286s0001, Araha.1929s0002, Araha.1929s0003, Araha.19350s0003, Araha.1949s0009, Araha.1956s0005, Araha.19744s0002, Araha.1976s0007, Araha.19790s0001,
Araha.19885s0002, Araha.19901s0001, Araha.19926s0004, Araha.19997s0004, Araha.20405s0001, Araha.20468s0009, Araha.2050s0006, Araha.20560s0002, Araha.2057s0001, Araha.20713s0001, Araha.20713s0002, Araha.20765s0006, Araha.20800s0002, Araha.2099s0007, Araha.2099s0012, Araha.21010s0010, Araha.21010s0011, Araha.21058s0001, Araha.2109s0001, Araha.21147s0002, Araha.21152s0001, Araha.21176s0006, Araha.2120s0004, Araha.2120s0005, Araha.21372s0001,
Araha.2152s0008, Araha.2152s0027, Araha.2152s0033, Araha.21679s0002, Araha.2177s0001, Araha.2210s0020, Araha.22119s0003, Araha.2214s0013, Araha.22229s0001, Araha.22229s0004, Araha.2258s0009, Araha.22702s0002, Araha.2280s0001, Araha.2287s0005, Araha.2295s0007, Araha.2296s0006, Araha.2310s0001, Araha.23208s0012, Araha.2321s0001, Araha.23444s0015, Araha.2361s0007, Araha.2368s0001, Araha.2389s0016, Araha.2415s0007, Araha.24506s0008,
Araha.2452s0003, Araha.24635s0001, Araha.24635s0005, Araha.24635s0006, Araha.24682s0002, Araha.24682s0003, Araha.2471s0011, Araha.2490s0011, Araha.2504s0002, Araha.2506s0017, Araha.25089s0009, Araha.25299s0013, Araha.2546s0001, Araha.2549s0003, Araha.25503s0001, Araha.25503s0002, Araha.2556s0002, Araha.2561s0016, Araha.2561s0017, Araha.25874s0001, Araha.25874s0012, Araha.2592s0004, Araha.2597s0010, Araha.2597s0015, Araha.26132s0001,
Araha.2615s0002, Araha.26207s0002, Araha.26360s0002, Araha.2637s0021, Araha.26713s0003, Araha.26867s0001, Araha.26942s0003, Araha.2698s0001, Araha.2699s0003, Araha.27115s0002, Araha.2719s0005, Araha.2722s0016, Araha.27235s0003, Araha.27235s0004, Araha.27235s0005, Araha.27301s0001, Araha.27544s0002, Araha.27544s0003, Araha.27649s0002, Araha.2773s0002, Araha.2773s0012, Araha.2773s0013, Araha.2773s0023, Araha.27834s0002, Araha.28134s0003,
Araha.28134s0004, Araha.28134s0006, Araha.2816s0002, Araha.2817s0013, Araha.28272s0006, Araha.28394s0001, Araha.28487s0006, Araha.2867s0005, Araha.2878s0004, Araha.2878s0025, Araha.28810s0001, Araha.28944s0004, Araha.28944s0005, Araha.29384s0003, Araha.29413s0002, Araha.29531s0001, Araha.3015s0004, Araha.3015s0005, Araha.30213s0001, Araha.30213s0005, Araha.30213s0006, Araha.3055s0004, Araha.3055s0005, Araha.3063s0003, Araha.30680s0001,
Araha.30680s0009, Araha.3093s0010, Araha.3093s0028, Araha.3105s0010, Araha.3113s0003, Araha.31314s0002, Araha.31379s0003, Araha.3199s0023, Araha.3205s0020, Araha.3205s0021, Araha.3212s0009, Araha.32703s0009, Araha.3271s0002, Araha.3284s0004, Araha.3284s0017, Araha.3287s0008, Araha.3287s0020, Araha.32978s0004, Araha.33615s0005, Araha.3362s0009, Araha.3403s0016, Araha.34311s0001, Araha.34438s0006, Araha.34496s0004, Araha.3449s0002,
Araha.3451s0006, Araha.3451s0016, Araha.3455s0005, Araha.34789s0002, Araha.34912s0002, Araha.3515s0002, Araha.35193s0002, Araha.3539s0019, Araha.3539s0023, Araha.35400s0008, Araha.3556s0007, Araha.35607s0010, Araha.35929s0002, Araha.3597s0011, Araha.36627s0003, Araha.36719s0001, Araha.3702s0003, Araha.3702s0009, Araha.3702s0010, Araha.3702s0011, Araha.37601s0002, Araha.37601s0003, Araha.3761s0002, Araha.3842s0002, Araha.3842s0008,
Araha.3845s0006, Araha.3845s0009, Araha.3845s0010, Araha.3859s0001, Araha.38602s0001, Araha.38602s0002, Araha.38650s0002, Araha.3868s0003, Araha.3868s0005, Araha.39079s0003, Araha.3916s0007, Araha.3931s0001, Araha.3931s0007, Araha.3931s0008, Araha.3974s0012, Araha.3975s0012, Araha.4024s0010, Araha.4056s0011, Araha.4056s0012, Araha.4080s0005, Araha.4092s0016, Araha.4092s0025, Araha.4157s0001, Araha.4197s0002, Araha.4197s0004,
Araha.4197s0008, Araha.4197s0012, Araha.4229s0007, Araha.4229s0008, Araha.4229s0019, Araha.4235s0024, Araha.4238s0004, Araha.4249s0012, Araha.42598s0001, Araha.4260s0006, Araha.4262s0010, Araha.4300s0005, Araha.4300s0012, Araha.4365s0006, Araha.43914s0001, Araha.43982s0003, Araha.4414s0015, Araha.4425s0029, Araha.4425s0033, Araha.4425s0034, Araha.4433s0002, Araha.44535s0003, Araha.4486s0005, Araha.4486s0006, Araha.44914s0002,
Araha.4507s0015, Araha.4531s0020, Araha.4538s0015, Araha.4543s0004, Araha.4571s0003, Araha.4583s0001, Araha.46068s0001, Araha.4629s0014, Araha.46415s0001, Araha.4673s0004, Araha.4673s0005, Araha.4706s0023, Araha.4706s0029, Araha.4736s0007, Araha.4744s0001, Araha.4747s0014, Araha.4765s0008, Araha.4790s0002, Araha.4802s0007, Araha.4820s0011, Araha.4820s0012, Araha.4834s0002, Araha.4847s0002, Araha.4860s0007, Araha.48675s0009,
Araha.48675s0010, Araha.48675s0015, Araha.4931s0006, Araha.4940s0006, Araha.5002s0005, Araha.5008s0004, Araha.5052s0007, Araha.5052s0008, Araha.5052s0011, Araha.5102s0012, Araha.5127s0001, Araha.5127s0002, Araha.5144s0002, Araha.5150s0008, Araha.51984s0004, Araha.5199s0001, Araha.5259s0003, Araha.5259s0004, Araha.5259s0009, Araha.5318s0005, Araha.5376s0002, Araha.5485s0014, Araha.5498s0026, Araha.5499s0005, Araha.5506s0008,
Araha.5540s0010, Araha.5636s0006, Araha.57496s0002, Araha.5777s0005, Araha.5777s0008, Araha.5787s0002, Araha.57891s0003, Araha.5789s0002, Araha.5821s0011, Araha.5821s0012, Araha.5856s0007, Araha.5904s0001, Araha.5942s0006, Araha.6003s0001, Araha.6040s0005, Araha.6052s0008, Araha.6094s0004, Araha.6095s0002, Araha.6120s0004, Araha.6152s0005, Araha.6170s0003, Araha.6174s0003, Araha.6196s0008, Araha.6257s0002, Araha.6257s0013,
Araha.6365s0009, Araha.6366s0001, Araha.6366s0003, Araha.6366s0004, Araha.6418s0002, Araha.6424s0005, Araha.6424s0014, Araha.6429s0003, Araha.6502s0004, Araha.6515s0002, Araha.6556s0006, Araha.6556s0008, Araha.6678s0007, Araha.6678s0008, Araha.6699s0011, Araha.6699s0013, Araha.6699s0015, Araha.6740s0008, Araha.6742s0004, Araha.6751s0001, Araha.6761s0010, Araha.6774s0002, Araha.6808s0001, Araha.6808s0003, Araha.6812s0004,
Araha.6832s0002, Araha.6832s0003, Araha.6834s0003, Araha.6929s0003, Araha.6997s0006, Araha.7037s0002, Araha.7037s0003, Araha.7206s0010, Araha.7206s0011, Araha.7206s0012, Araha.7223s0006, Araha.7363s0002, Araha.7513s0017, Araha.7517s0009, Araha.7551s0008, Araha.7562s0001, Araha.7612s0009, Araha.7612s0016, Araha.7612s0018, Araha.7624s0002, Araha.7640s0008, Araha.7640s0009, Araha.7683s0007, Araha.7683s0008, Araha.7720s0002,
Araha.7747s0007, Araha.7837s0023, Araha.7900s0006, Araha.7902s0003, Araha.7904s0014, Araha.7904s0017, Araha.7904s0018, Araha.7999s0001, Araha.8162s0003, Araha.8237s0002, Araha.8269s0006, Araha.8306s0001, Araha.8306s0008, Araha.8400s0003, Araha.8400s0005, Araha.8409s0007, Araha.8490s0010, Araha.8490s0011, Araha.8553s0005, Araha.8578s0004, Araha.8671s0008, Araha.8674s0013, Araha.8729s0004, Araha.8792s0003, Araha.8824s0001,
Araha.8824s0002, Araha.8902s0003, Araha.8926s0002, Araha.8967s0004, Araha.9057s0010, Araha.9087s0012, Araha.9128s0002, Araha.9361s0003, Araha.9394s0005, Araha.9424s0003, Araha.9436s0002, Araha.9442s0005, Araha.9455s0002, Araha.9507s0012, Araha.9515s0001, Araha.9544s0002, Araha.9570s0010, Araha.9570s0014, Araha.9576s0001, Araha.9614s0002, Araha.9614s0012, Araha.9614s0013, Araha.9637s0001, Araha.9736s0001, Araha.9776s0004,
Araha.9776s0005, Araha.9836s0001, Araha.9836s0002, Araha.9836s0003, Araha.9852s0003, Araha.9852s0004, Araha.9852s0009, Araha.9950s0006

Regulon: Araha.8063s0001 targets
